MapMan bin: RNA processing > organelle machinery > pre-mRNA splicing > plastidial RNA splicing > group-II intron splicing > cPTH splicing factor
Species: Avicennia marina
Database: MapMan bin assignment (PLAZA 5.0)
Identifier: 16.11.4.1.1.10
Parent bin: RNA processing > organelle machinery > pre-mRNA splicing > plastidial RNA splicing > group-II intron splicing

Genes assigned to this bin (1):
- MSTRG.11324
